# Cell wall organisation > hemicellulose > arabinogalactan > biosynthesis > beta-1,3-galactosyltransferase

Organism: Carica papaya
Source: MapMan bin assignment (PLAZA 5.0)

Genes assigned to this bin (7):
Cpa.g.sc828.1, Cpa.g.sc12.295, Cpa.g.c30133, Cpa.g.sc97.96, Cpa.g.sc37.101, Cpa.g.sc87.79, Cpa.g.sc152.19

Identifier: 21.2.5.1.1
Parent bin: Cell wall organisation > hemicellulose > arabinogalactan > biosynthesis
